AGORA2 Proteiniphilum acetatigenes DSM 18083: Lipopolysaccharide biosynthesis
Organism: Proteiniphilum acetatigenes DSM 18083
30 reactions and 9 genes.
Reactions are grouped by the subsystem they have in other AGORA2 strains.

1. 3-deoxy-manno-octulosonate-8-phosphatase, EC 3.1.3.45
   H2O + 3-Deoxy-D-manno-octulosonate 8-phosphate => 3-Deoxy-D-manno-2-octulosonate + phosphate  (cytoplasm)
   Genes: F597_RS0108925
   MetaNetX MNXR3175

2. 3-deoxy-manno-octulosonate cytidylyltransferase, EC 2.7.7.38
   CTP + 3-Deoxy-D-manno-2-octulosonate => CMP-3-deoxy-D-manno-octulosonate + Diphosphate  (cytoplasm)
   MetaNetX MNXR69298

3. 3-deoxy-D-manno-octulosonic acid transferase, EC 2.4.99.13
   CMP-3-deoxy-D-manno-octulosonate + KDO-lipid IV(A) <=> CMP + H+ + KDO(2)-lipid IV(A)  (cytoplasm)
   MetaNetX MNXR3620

4. Endotoxin Synthesis (lauroyl transferase), EC 2.3.1.-
   Dodecanoyl-ACP (n-C12:0ACP) + KDO(2)-lipid IV(A) => acyl carrier protein + KDO(2)-lipid IV(A) with laurate  (cytoplasm)
   Genes: F597_RS0114285
   MetaNetX MNXR37169

5. Endotoxin Synthesis (myristoyl transferase), EC 2.3.1.-
   KDO(2)-lipid IV(A) with laurate + Myristoyl-ACP (n-C14:0ACP) => acyl carrier protein + KDO(2)-lipid (A)  (cytoplasm)
   MetaNetX MNXR26675

6. heptosyltransferase I (LPS core synthesis), EC 2.4.1.-
   ADP-L-glycero-D-manno-heptose + KDO(2)-lipid (A) => ADP + H+ + heptosyl-kdo2-lipidA  (cytoplasm)
   MetaNetX MNXR2941

7. heptosyltransferase II (LPS core synthesis), EC 2.4.1.-
   ADP-L-glycero-D-manno-heptose + heptosyl-kdo2-lipidA => ADP + H+ + heptosyl-heptosyl-kdo2-lipidA  (cytoplasm)
   MetaNetX MNXR2942

8. LPS heptose kinase I (LPS core synthesis), EC 2.7.1.166
   ATP + heptosyl-heptosyl-kdo2-lipidA => ADP + H+ + phospho-heptosyl-heptosyl-kdo2-lipidA  (cytoplasm)
   MetaNetX MNXR69227

9. heptosyltransferase III (LPS core synthesis), EC 2.4.1.-
   ADP-L-glycero-D-manno-heptose + phospho-heptosyl-heptosyl-kdo2-lipidA => ADP + H+ + heptosyl-phospho-heptosyl-heptosyl-kdo2-lipidA  (cytoplasm)
   MetaNetX MNXR83108

10. LPS heptose kinase II (LPS core synthesis), EC 2.7.1.167
   ATP + heptosyl-phospho-heptosyl-heptosyl-kdo2-lipidA => ADP + H+ + phospho-heptosyl-phospho-heptosyl-heptosyl-kdo2-lipidA  (cytoplasm)
   MetaNetX MNXR69228

11. 3-deoxy-D-manno-octulosonic acid transferase III (LPS core biosynthesis), EC 2.4.99.12
   CMP-3-deoxy-D-manno-octulosonate + phospho-heptosyl-phospho-heptosyl-heptosyl-kdo2-lipidA => CMP + H+ + kdo-phospho-heptosyl-phospho-heptosyl-heptosyl-kdo2-lipidA  (cytoplasm)
   MetaNetX MNXR69478

12. rhamnosyltransferase I (LPS core biosynthesis), EC 2.4.1.-
   dTDP-L-rhamnose + kdo-phospho-heptosyl-phospho-heptosyl-heptosyl-kdo2-lipidA => dTDP + H+ + inner core oligosaccharide lipid A (E coli)  (cytoplasm)
   MetaNetX MNXR94267

13. glucosyltransferase I (LPS core synthesis), EC 2.4.1.-
   inner core oligosaccharide lipid A (E coli) + UDPglucose => glucosyl-inner core oligosaccharide lipid A + H+ + UDP  (cytoplasm)
   MetaNetX MNXR94192

14. galactosyltransferase I (LPS core synthesis), EC 2.4.1.-
   glucosyl-inner core oligosaccharide lipid A + UDPglucose => galactosyl-glucosyl-inner core oligosaccharide lipid A + H+ + UDP  (cytoplasm)
   MetaNetX MNXR69104

15. glucosyltransferase II (LPS core synthesis), EC 2.4.1.-
   galactosyl-glucosyl-inner core oligosaccharide lipid A + UDPglucose => glucosyl-galactosyl-glucosyl-inner core oligosaccharide lipid A + H+ + UDP  (cytoplasm)
   MetaNetX MNXR69158

16. glucosyltransferase III (LPS core synthesis), EC 2.4.1.-
   glucosyl-galactosyl-glucosyl-inner core oligosaccharide lipid A + UDPglucose => glucosyl-glucosyl-galactosyl-glucosyl-inner core oligosaccharide lipid A + H+ + UDP  (cytoplasm)
   MetaNetX MNXR69159

17. heptosyltransferase IV (LPS core synthesis), EC 2.4.1.56
   ADP-L-glycero-D-manno-heptose + glucosyl-glucosyl-galactosyl-glucosyl-inner core oligosaccharide lipid A => ADP + core oligosaccharide lipid A + H+  (cytoplasm)
   MetaNetX MNXR83109

18. 3-deoxy-D-manno-octulosonic acid transferase, EC 2.4.99.12
   CMP-3-deoxy-D-manno-octulosonate + 2,3,23-Tetrakis(beta-hydroxymyristoyl)-D-glucosaminyl-1,6-beta-D-glucosamine 1,4-bisphosphate => CMP + H+ + KDO-lipid IV(A)  (cytoplasm)
   MetaNetX MNXR3619

19. 3-Deoxy-D-manno-octulosonate synthase, EC 4.1.2.23
   D-Arabinose + Pyruvate => 3-Deoxy-D-manno-2-octulosonate  (cytoplasm)
   MetaNetX MNXR7083

20. sedoheptulose 7-phosphate isomerase (reversible), EC 5.3.1.-
   Sedoheptulose 7-phosphate <=> D-Glycero-D-manno-heptose 7-phosphate  (cytoplasm)
   MetaNetX MNXR19002

21. D-glycero-D-manno-heptose 7-phosphate kinase, EC 2.7.1.167, 2.7.7.70
   ATP + D-Glycero-D-manno-heptose 7-phosphate => ADP + D-Glycero-D-manno-heptose 1,7-bisphosphate + H+  (cytoplasm)
   MetaNetX MNXR58824

22. D-glycero-D-manno-heptose 1,7-bisphosphate phosphatase, EC 3.1.3.82, 3.1.3.83
   D-Glycero-D-manno-heptose 1,7-bisphosphate + H2O => D-Glycero-D-manno-heptose 1-phosphate + phosphate  (cytoplasm)
   Genes: F597_RS0101800
   MetaNetX MNXR2786

23. D-glycero-D-manno-hepose 1-phosphate adenyltransferase, EC 2.7.1.167, 2.7.7.70
   ATP + D-Glycero-D-manno-heptose 1-phosphate + H+ => ADP-D-glycero-D-manno-heptose + Diphosphate  (cytoplasm)
   MetaNetX MNXR74523

24. ADP-D-glycero-D-manno-heptose epimerase, EC 5.1.3.20
   ADP-D-glycero-D-manno-heptose => ADP-L-glycero-D-manno-heptose  (cytoplasm)
   MetaNetX MNXR74422

25. dTDP-4-dehydrorhamnose reductase, reversible, EC 1.1.1.133
   dTDP-4-dehydro-6-deoxy-L-mannose(2-) + H+ + NADPH <=> dTDP-L-rhamnose + NADP+  (cytoplasm)
   Genes: F597_RS0114215
   MetaNetX MNXR69950

26. UDP-3-O-acetylglucosamine deacetylase, EC 3.5.1.108
   H2O + UDP-3-O-(3-hydroxytetradecanoyl)-N-acetylglucosamine => Acetate + UDP-3-O-(3-hydroxytetradecanoyl)-D-glucosamine  (cytoplasm)
   MetaNetX MNXR56025

27. UDP-3-O-(3-hydroxymyristoyl)glucosamine acyltransferase, EC 2.3.1.191
   (R)-3-Hydroxytetradecanoyl-[acyl-carrier protein] + UDP-3-O-(3-hydroxytetradecanoyl)-D-glucosamine => acyl carrier protein + H+ + UDP-2,3-bis(3-hydroxytetradecanoyl)glucosamine  (cytoplasm)
   Genes: F597_RS0101105
   MetaNetX MNXR38093

28. Lipid A disaccaride synthase, EC 2.4.1.182
   2,3-Bis(3-hydroxytetradecanoyl)-beta-D-glucosaminyl 1-phosphate + UDP-2,3-bis(3-hydroxytetradecanoyl)glucosamine => H+ + Lipid A Disaccharide + UDP  (cytoplasm)
   Genes: F597_RS0108875 or F597_RS0114325
   MetaNetX MNXR55674

29. Tetraacyldisaccharide 4kinase, EC 2.7.1.130
   ATP + Lipid A Disaccharide => ADP + H+ + 2,3,23-Tetrakis(beta-hydroxymyristoyl)-D-glucosaminyl-1,6-beta-D-glucosamine 1,4-bisphosphate  (cytoplasm)
   Genes: F597_RS0105940
   MetaNetX MNXR5010

30. UDP-sugar hydrolase, EC 3.6.1.45
   H2O + UDP-2,3-bis(3-hydroxytetradecanoyl)glucosamine => 2 H+ + 2,3-Bis(3-hydroxytetradecanoyl)-beta-D-glucosaminyl 1-phosphate + UMP  (cytoplasm)
   Genes: F597_RS0109015
   MetaNetX MNXR5314